Organism: Pan troglodytes

Receptors in cell-cell communication lists:
ADCY5: listed by ConnectomeDB2025; inferred from the human pair; PMID 32894219
ADGRB1: listed by ConnectomeDB2025; inferred from the human pair; PMID 32894219
CD33: listed by ConnectomeDB2025; inferred from the human pair; PMID 28325905
CD44: listed by ConnectomeDB2025; inferred from the human pair; PMID 32894219
GPR62: listed by ConnectomeDB2025; inferred from the human pair; PMID 32894219
LAIR1: listed by ConnectomeDB2025; inferred from the human pair; PMID 28325905
LRP1: listed by ConnectomeDB2025; inferred from the human pair; PMID 11560994
MET (Hepatocyte growth factor receptor): listed by ConnectomeDB2025; inferred from the human pair; PMID 32894219

Ligand: C1QB